A KEGG organism pathway
Organism: Schaalia turicensis (Prokaryotes > Bacteria > Actinomycetota > Schaalia)
Derived from the reference map by orthology, which does not show that the pathway is active here.

[Reactions]
- UDP-N-acetyl-alpha-D-glucosamine => UDP-N-acetyl-3-(1-carboxyvinyl)-D-glucosamine. Phosphoenolpyruvate + UDP-N-acetyl-alpha-D-glucosamine <=> UDP-N-acetyl-3-(1-carboxyvinyl)-D-glucosamine + Orthophosphate (R00660, EC 2.5.1.7). Catalysed by UDP-N-acetylglucosamine 1-carboxyvinyltransferase: murA (G5S47_05610).
- UDP-N-acetyl-3-(1-carboxyvinyl)-D-glucosamine => UDP-N-acetylmuramate. UDP-N-acetylmuramate + NAD+ <=> UDP-N-acetyl-3-(1-carboxyvinyl)-D-glucosamine + NADH + H+ (R03191, EC 1.3.1.98). Catalysed by UDP-N-acetylmuramate dehydrogenase: G5S47_06870.
- UDP-N-acetylmuramate => UDP-N-acetylmuramoyl-L-alanine. ATP + UDP-N-acetylmuramate + L-Alanine <=> ADP + Orthophosphate + UDP-N-acetylmuramoyl-L-alanine (R03193, EC 6.3.2.8). Catalysed by UDP-N-acetylmuramate--alanine ligase: murC (G5S47_02795).
- UDP-N-acetylmuramoyl-L-alanine => UDP-N-acetylmuramoyl-L-alanyl-D-glutamate. ATP + UDP-N-acetylmuramoyl-L-alanine + D-Glutamate <=> ADP + Orthophosphate + UDP-N-acetylmuramoyl-L-alanyl-D-glutamate (R02783, EC 6.3.2.9). Catalysed by UDP-N-acetylmuramoylalanine--D-glutamate ligase: murD (G5S47_02780).
- UDP-N-acetylmuramoyl-L-alanyl-gamma-D-glutamyl-L-lysine + D-Alanyl-D-alanine => UDPMurNAc(oyl-L-Ala-D-gamma-Glu-L-Lys-D-Ala-D-Ala). ATP + UDP-N-acetylmuramoyl-L-alanyl-gamma-D-glutamyl-L-lysine + D-Alanyl-D-alanine <=> ADP + Orthophosphate + UDPMurNAc(oyl-L-Ala-D-gamma-Glu-L-Lys-D-Ala-D-Ala) (R04573, EC 6.3.2.10). Catalysed by UDP-N-acetylmuramoyl-tripeptide--D-alanyl-D-alanine ligase: G5S47_02770.
- UDPMurNAc(oyl-L-Ala-D-gamma-Glu-L-Lys-D-Ala-D-Ala) + di-trans,poly-cis-Undecaprenyl phosphate => MurAc(oyl-L-Ala-D-gamma-Glu-L-Lys-D-Ala-D-Ala)-diphospho-undecaprenol. UDPMurNAc(oyl-L-Ala-D-gamma-Glu-L-Lys-D-Ala-D-Ala) + di-trans,poly-cis-Undecaprenyl phosphate <=> UMP + MurAc(oyl-L-Ala-D-gamma-Glu-L-Lys-D-Ala-D-Ala)-diphospho-undecaprenol (R05629, EC 2.7.8.13). Catalysed by phospho-N-acetylmuramoyl-pentapeptide-transferase: G5S47_02775.
- MurAc(oyl-L-Ala-D-gamma-Glu-L-Lys-D-Ala-D-Ala)-diphospho-undecaprenol => Undecaprenyl-diphospho-N-acetylmuramoyl-(N-acetylglucosamine)-L-alanyl-gamma-D-glutamyl-L-lysyl-D-alanyl-D-alanine. MurAc(oyl-L-Ala-D-gamma-Glu-L-Lys-D-Ala-D-Ala)-diphospho-undecaprenol + UDP-N-acetyl-alpha-D-glucosamine <=> Undecaprenyl-diphospho-N-acetylmuramoyl-(N-acetylglucosamine)-L-alanyl-gamma-D-glutamyl-L-lysyl-D-alanyl-D-alanine + UDP (R05662, EC 2.4.1.227). Catalysed by UDP-N-acetylglucosamine--N-acetylmuramyl-(pentapeptide) pyrophosphoryl-undecaprenol N-acetylglucosamine transferase: G5S47_02790.
- Undecaprenyl-diphospho-N-acetylmuramoyl-(N-acetylglucosamine)-L-alanyl-gamma-D-glutamyl-L-lysyl-D-alanyl-D-alanine => Undecaprenyl-diphospho-N-acetylmuramoyl-(N-acetylglucosamine)-L-alanyl-D-isoglutaminyl-L-lysyl-D-alanyl-D-alanine. ATP + Undecaprenyl-diphospho-N-acetylmuramoyl-(N-acetylglucosamine)-L-alanyl-gamma-D-glutamyl-L-lysyl-D-alanyl-D-alanine + Ammonia <=> ADP + Orthophosphate + Undecaprenyl-diphospho-N-acetylmuramoyl-(N-acetylglucosamine)-L-alanyl-D-isoglutaminyl-L-lysyl-D-alanyl-D-alanine (R05030, EC 6.3.5.13). Catalysed by lipid II isoglutaminyl synthase (glutamine-hydrolysing): G5S47_07000; lipid II isoglutaminyl synthase (glutamine-hydrolysing): G5S47_07005.
- UDP-N-acetylmuramoyl-L-alanyl-D-glutamate => UDP-N-acetylmuramoyl-L-alanyl-gamma-D-glutamyl-meso-2,6-diaminopimelate. ATP + UDP-N-acetylmuramoyl-L-alanyl-D-glutamate + meso-2,6-Diaminoheptanedioate <=> ADP + Orthophosphate + UDP-N-acetylmuramoyl-L-alanyl-gamma-D-glutamyl-meso-2,6-diaminopimelate (R02788, EC 6.3.2.13). Catalysed by UDP-N-acetylmuramoyl-L-alanyl-D-glutamate--2,6-diaminopimelate ligase: G5S47_03765.
- UDP-N-acetylmuramoyl-L-alanyl-gamma-D-glutamyl-meso-2,6-diaminopimelate + D-Alanyl-D-alanine => UDP-N-acetylmuramoyl-L-alanyl-D-glutamyl-6-carboxy-L-lysyl-D-alanyl-D-alanine. ATP + UDP-N-acetylmuramoyl-L-alanyl-gamma-D-glutamyl-meso-2,6-diaminopimelate + D-Alanyl-D-alanine <=> ADP + Orthophosphate + UDP-N-acetylmuramoyl-L-alanyl-D-glutamyl-6-carboxy-L-lysyl-D-alanyl-D-alanine (R04617, EC 6.3.2.10). Catalysed by UDP-N-acetylmuramoyl-tripeptide--D-alanyl-D-alanine ligase: G5S47_02770.
- UDP-N-acetylmuramoyl-L-alanyl-D-glutamyl-6-carboxy-L-lysyl-D-alanyl-D-alanine + di-trans,poly-cis-Undecaprenyl phosphate => Undecaprenyl-diphospho-N-acetylmuramoyl-L-alanyl-D-glutamyl-meso-2,6-diaminopimeloyl-D-alanyl-D-alanine. UDP-N-acetylmuramoyl-L-alanyl-D-glutamyl-6-carboxy-L-lysyl-D-alanyl-D-alanine + di-trans,poly-cis-Undecaprenyl phosphate <=> UMP + Undecaprenyl-diphospho-N-acetylmuramoyl-L-alanyl-D-glutamyl-meso-2,6-diaminopimeloyl-D-alanyl-D-alanine (R05630, EC 2.7.8.13). Catalysed by phospho-N-acetylmuramoyl-pentapeptide-transferase: G5S47_02775.
- Undecaprenyl-diphospho-N-acetylmuramoyl-L-alanyl-D-glutamyl-meso-2,6-diaminopimeloyl-D-alanyl-D-alanine => Undecaprenyl-diphospho-N-acetylmuramoyl-(N-acetylglucosamine)-L-alanyl-D-glutamyl-meso-2,6-diaminopimeloyl-D-alanyl-D-alanine. Undecaprenyl-diphospho-N-acetylmuramoyl-L-alanyl-D-glutamyl-meso-2,6-diaminopimeloyl-D-alanyl-D-alanine + UDP-N-acetyl-alpha-D-glucosamine <=> Undecaprenyl-diphospho-N-acetylmuramoyl-(N-acetylglucosamine)-L-alanyl-D-glutamyl-meso-2,6-diaminopimeloyl-D-alanyl-D-alanine + UDP (R05032, EC 2.4.1.227). Catalysed by UDP-N-acetylglucosamine--N-acetylmuramyl-(pentapeptide) pyrophosphoryl-undecaprenol N-acetylglucosamine transferase: G5S47_02790.
- UDP-N-acetyl-3-(1-carboxyvinyl)-D-glucosamine => UDP-N-acetylmuramate. UDP-N-acetylmuramate + NADP+ <=> UDP-N-acetyl-3-(1-carboxyvinyl)-D-glucosamine + NADPH + H+ (R03192, EC 1.3.1.98). Catalysed by UDP-N-acetylmuramate dehydrogenase: G5S47_06870.
- D-Alanine <=> D-Alanyl-D-alanine. ATP + 2 D-Alanine <=> ADP + Orthophosphate + D-Alanyl-D-alanine (R01150, EC 6.3.2.4). Catalysed by D-alanine-D-alanine ligase: G5S47_05585, G5S47_08405.
- trans,trans-Farnesyl diphosphate => di-trans,poly-cis-Undecaprenyl diphosphate. trans,trans-Farnesyl diphosphate + 8 Isopentenyl diphosphate <=> di-trans,poly-cis-Undecaprenyl diphosphate + 8 Diphosphate (R06447, EC 2.5.1.31). Catalysed by undecaprenyl diphosphate synthase: G5S47_02470.
- di-trans,poly-cis-Undecaprenyl diphosphate => di-trans,poly-cis-Undecaprenyl phosphate. di-trans,poly-cis-Undecaprenyl diphosphate + H2O <=> di-trans,poly-cis-Undecaprenyl phosphate + Orthophosphate (R05627, EC 3.6.1.27). Catalysed by undecaprenyl-diphosphatase: G5S47_03520.

[Other genes on the map]
- G5S47_00270: FtsW/RodA/SpoVE family cell cycle protein [K03588; EC 2.4.99.28]
- G5S47_02785: cell division protein FtsW [K03588; EC 2.4.99.28]
- G5S47_02765: penicillin-binding protein 2 [K03587; EC 3.4.16.4]
- G5S47_00265: penicillin-binding protein 2 [K05364]
- G5S47_00900: D-alanyl-D-alanine carboxypeptidase [K07259; EC 3.4.16.4, 3.4.21.-]

Name of this pathway: Peptidoglycan biosynthesis - Schaalia turicensis
KEGG pathway stuc00550
Class: Metabolism > Glycan biosynthesis and metabolism
